# Vesicle trafficking > Golgi-ER retrograde trafficking

Organism: Capsicum annuum
Source: MapMan bin assignment (PLAZA 5.0)

Vesicle trafficking > Golgi-ER retrograde trafficking > Coat protein I (COPI) coatomer machinery (11):
CAN.G1245.6, CAN.G257.36, CAN.G395.15, CAN.G438.61, CAN.G52.2, CAN.G574.20, CAN.G675.30, CAN.G851.20, CAN.G855.9, CAN.G862.10, CAN.G89.18

Vesicle trafficking > Golgi-ER retrograde trafficking > protein cargo receptor activities (10):
- CAN.G337.99
- CAN.G1058.6
- CAN.G946.3
- CAN.G1261.10
- CAN.G411.46
- CAN.G1635.14
- CAN.G523.78
- CAN.G1664.6
- CAN.G222.149
- CAN.G1812.5

Vesicle trafficking > Golgi-ER retrograde trafficking > vesicle tethering (27):
- CAN.G4608.1
- CAN.G481.56
- CAN.G481.60
- CAN.G1716.4
- CAN.G930.8
- CAN.G74.49
- CAN.G2030.2
- CAN.G137.40
- CAN.G2018.3
- CAN.G1305.11
- CAN.G906.5
- CAN.G689.6
- CAN.G16.15
- CAN.G1058.44
- CAN.G732.5
- CAN.G1209.27
- CAN.G1024.1
- CAN.G280.11
- CAN.G438.18
- CAN.G732.6
- CAN.G481.57
- CAN.G1364.1
- CAN.G585.49
- CAN.G481.59
- CAN.G387.3
- CAN.G219.68
- CAN.G481.58

Identifier: 22.2
Parent bin: Vesicle trafficking
Child terms with annotated genes: Vesicle trafficking > Golgi-ER retrograde trafficking > Coat protein I (COPI) coatomer machinery (11); Vesicle trafficking > Golgi-ER retrograde trafficking > protein cargo receptor activities (10); Vesicle trafficking > Golgi-ER retrograde trafficking > vesicle tethering (27)
